Starch and sucrose metabolism - Pedobacter endophyticus
KEGG pathway pex00500
Organism: Pedobacter endophyticus (Prokaryotes > Bacteria > Bacteroidota > Pedobacter)
The steps and any description are KEGG's general ones. This genome's genes are matched to them by orthology.
Class: Metabolism > Carbohydrate metabolism

Glycogen biosynthesis, glucose-1P => glycogen/starch (module M00854, complete in this genome):
(1) D-Glucose 1-phosphate => UDP-glucose. Reaction R00289. No gene is listed for this step.
(2) UDP-glucose => Amylose. Reaction R00292. No gene is listed for this step.
(3) From the substrate of step 1: D-Glucose 1-phosphate => ADP-glucose. ATP + D-Glucose 1-phosphate <=> Diphosphate + ADP-glucose (R00948, EC 2.7.7.27). Catalysed by glucose-1-phosphate adenylyltransferase: IZT61_20385.
(4) ADP-glucose => Amylose. ADP-glucose + Amylose <=> ADP + Amylose (R02421, EC 2.4.1.21). Catalysed by starch synthase: IZT61_11585, IZT61_20380.
(5) Amylose <=> Starch (R02110, EC 2.4.1.18). Catalysed by 1,4-alpha-glucan branching enzyme: glgB (IZT61_07505).

Trehalose biosynthesis, D-glucose-1P => trehalose (module M00565, partly present):
(1) D-Glucose 1-phosphate => ADP-glucose. Reaction R00948 (IZT61_20385), as in step 3 of module M00854.
(2) ADP-glucose => Amylose. Reaction R02421 (IZT61_11585, IZT61_20380), as in step 4 of module M00854.
(3) Amylose => Starch. Reaction R02110 (glgB), as in step 5 of module M00854.
(4) Starch => Maltodextrin. Starch + n H2O <=> (n+1) Maltodextrin (R11261, EC 3.2.1.68). Catalysed by isoamylase: glgX (IZT61_03750).
(5) Maltodextrin <=> 1-alpha-D-[(1->4)-alpha-D-Glucosyl](n-1)-alpha-D-glucopyranoside. Reaction R01824. No gene is listed for this step.
(6) 1-alpha-D-[(1->4)-alpha-D-Glucosyl](n-1)-alpha-D-glucopyranoside => alpha,alpha-Trehalose. 1-alpha-D-[(1->4)-alpha-D-Glucosyl](n-1)-alpha-D-glucopyranoside + H2O <=> alpha,alpha-Trehalose + Maltodextrin (R11256, EC 3.2.1.141). Catalysed by maltooligosyltrehalose trehalohydrolase: treZ (IZT61_01665), treZ (IZT61_02520), IZT61_09890.

Further reactions:
D-Glucose 1-phosphate <=> D-Glucose 6-phosphate (R08639, EC 5.4.2.2). Catalysed by phosphoglucomutase: IZT61_01535.
D-Glucose 1-phosphate => CDP-glucose. CTP + D-Glucose 1-phosphate <=> Diphosphate + CDP-glucose (R00956, EC 2.7.7.33). Catalysed by glucose-1-phosphate cytidylyltransferase: rfbF (IZT61_01155).
beta-D-Glucose 1-phosphate <=> D-Glucose 6-phosphate (R11310, EC 5.4.2.6). Catalysed by beta-phosphoglucomutase: pgmB (IZT61_09910).
D-Glucose 6-phosphate <=> D-Fructose 6-phosphate (R00771, EC 5.3.1.9). Catalysed by glucose-6-phosphate isomerase: pgi (IZT61_10660).
UDP-glucose + D-Glucose 6-phosphate => alpha,alpha'-Trehalose 6-phosphate. UDP-glucose + alpha-D-Glucose 6-phosphate <=> UDP + alpha,alpha'-Trehalose 6-phosphate (R02737, EC 2.4.1.15). Catalysed by trehalose 6-phosphate synthase/phosphatase: IZT61_21045.
alpha,alpha'-Trehalose 6-phosphate => alpha,alpha-Trehalose. alpha,alpha'-Trehalose 6-phosphate + H2O <=> alpha,alpha-Trehalose + Orthophosphate (R02778, EC 3.1.3.12). Catalysed by trehalose 6-phosphate synthase/phosphatase: IZT61_21045.
Cellobiose => D-Glucose. Cellobiose + H2O <=> 2 D-Glucose (R00306, EC 3.2.1.21). Catalysed by beta-glucosidase: bglX (IZT61_18840), IZT61_02160, IZT61_03455; beta-glucosidase: IZT61_18645.
Cellulose => Cellodextrin. Cellulose + H2O <=> Cellulose + Cellodextrin (R11307, EC 3.2.1.4). Catalysed by endoglucanase: IZT61_03865.
Cellodextrin => Cellobiose + D-Glucose. Cellodextrin + (n-2) H2O <=> (n-2) D-Glucose + Cellobiose (R02887, EC 3.2.1.21). Catalysed by beta-glucosidase: bglX, IZT61_02160, IZT61_03455; beta-glucosidase: IZT61_18645.
Cellodextrin <=> Cellobiose (R11308, EC 3.2.1.4). Catalysed by endoglucanase: IZT61_03865.
Starch => D-Glucose. Starch + H2O <=> D-Glucose + Starch (R01790, EC 3.2.1.3). Catalysed by glucan 1,4-alpha-glucosidase: IZT61_07895.
Starch <=> Dextrin + Maltose (R02112, EC 3.2.1.1). Catalysed by alpha-amylase: IZT61_22040; maltose alpha-D-glucosyltransferase / alpha-amylase: IZT61_02510.
Maltose => D-Glucose. Maltose + H2O <=> 2 D-Glucose (R00028, EC 3.2.1.20). Catalysed by alpha-glucosidase: IZT61_02525, IZT61_02555, IZT61_07510.
Maltose => D-Glucose + beta-D-Glucose 1-phosphate. Maltose + Orthophosphate <=> D-Glucose + beta-D-Glucose 1-phosphate (R01555, EC 2.4.1.8). Catalysed by maltose phosphorylase: IZT61_09905.
Maltose <=> alpha,alpha-Trehalose (R01557, EC 5.4.99.16). Catalysed by maltose alpha-D-glucosyltransferase / alpha-amylase: IZT61_02510.
Dextrin => D-Glucose. Dextrin + H2O <=> D-Glucose + Dextrin (R01791, EC 3.2.1.3). Catalysed by glucan 1,4-alpha-glucosidase: IZT61_07895.
Maltodextrin => Maltose. Maltodextrin + H2O <=> Maltose (R11262, EC 3.2.1.1). Catalysed by alpha-amylase: IZT61_22040; maltose alpha-D-glucosyltransferase / alpha-amylase: IZT61_02510.
Sucrose => D-Glucose + D-Fructose. Sucrose + H2O <=> D-Fructose + D-Glucose (R00801, EC 3.2.1.20). Catalysed by alpha-glucosidase: IZT61_02525, IZT61_02555, IZT61_07510.
D-Fructose => D-Fructose 6-phosphate. ATP + D-Fructose <=> ADP + D-Fructose 6-phosphate (R00760, EC 2.7.1.4). Catalysed by fructokinase: IZT61_10850.
beta-D-Glucoside => D-Glucose. beta-D-Glucoside + H2O <=> D-Glucose + ROH (R03527, EC 3.2.1.21). Catalysed by beta-glucosidase: bglX, IZT61_02160, IZT61_03455; beta-glucosidase: IZT61_18645.

Modules complete in this genome:
Glycogen biosynthesis, glucose-1P => glycogen/starch (M00854)
